A KEGG organism pathway
Organism: Turicibacter sp. H121 (Prokaryotes > Bacteria > other Bacillota > Turicibacter)
The steps and any description are KEGG's general ones. This genome's genes are matched to them by orthology.

## Reaction sequence 1
1) L-Serine <=> O-Acetyl-L-serine. L-Serine + Acetyl-CoA <=> O-Acetyl-L-serine + CoA (R00586, EC 2.3.1.30). Catalysed by serine O-acetyltransferase: AT726_03450, AT726_02890.
2) O-Acetyl-L-serine + Hydrogen sulfide => L-Cysteine. O-Acetyl-L-serine + Hydrogen sulfide <=> L-Cysteine + Acetate (R00897, EC 2.5.1.47). Catalysed by cysteine synthase: AT726_09410.

## Reaction sequence 2 (genes listed for only part of it)
1) L-Methionine => S-Adenosyl-L-methionine. Orthophosphate + Diphosphate + S-Adenosyl-L-methionine <=> ATP + L-Methionine + H2O (R00177, EC 2.5.1.6). Catalysed by S-adenosylmethionine synthetase: AT726_07585.
2) S-Adenosyl-L-methionine => S-Adenosyl-L-homocysteine. Reaction R10404. No gene is listed for this step.
3) S-Adenosyl-L-homocysteine => S-Ribosyl-L-homocysteine. S-Adenosyl-L-homocysteine + H2O <=> S-Ribosyl-L-homocysteine + Adenine (R00194, EC 3.2.2.9). Catalysed by adenosylhomocysteine nucleosidase: AT726_00185.
4) S-Ribosyl-L-homocysteine => L-Homocysteine. S-Ribosyl-L-homocysteine <=> (S)-4,5-Dihydroxypentane-2,3-dione + L-Homocysteine (R01291, EC 4.4.1.21). Catalysed by S-ribosylhomocysteine lyase: AT726_04160.
5) L-Homocysteine => L-Cystathionine. Reaction R10305. No gene is listed for this step.
6) L-Cystathionine <=> L-Cysteine. Reaction R01001. No gene is listed for this step.

## Further reactions
* 5'-Methylthioadenosine => 5-Methylthio-D-ribose. 5'-Methylthioadenosine + H2O <=> Adenine + 5-Methylthio-D-ribose (R01401, EC 3.2.2.9). Catalysed by adenosylhomocysteine nucleosidase: AT726_00185.
* 5'-Methylthioadenosine => S-Methyl-5-thio-D-ribose 1-phosphate. 5'-Methylthioadenosine + Orthophosphate <=> Adenine + S-Methyl-5-thio-D-ribose 1-phosphate (R01402, EC 2.4.2.28). Catalysed by purine-nucleoside/S-methyl-5'-thioadenosine phosphorylase / adenosine deaminase: AT726_10020.
* L-Aspartate => 4-Phospho-L-aspartate. ATP + L-Aspartate <=> ADP + 4-Phospho-L-aspartate (R00480, EC 2.7.2.4). Catalysed by aspartate kinase: AT726_00295, AT726_08315.
* 4-Phospho-L-aspartate => L-Aspartate 4-semialdehyde. L-Aspartate 4-semialdehyde + Orthophosphate + NADP+ <=> 4-Phospho-L-aspartate + NADPH + H+ (R02291, EC 1.2.1.11). Catalysed by aspartate-semialdehyde dehydrogenase: AT726_00300, AT726_08325.
* 5'-Methylthioadenosine => 5'-S-Methyl-5'-thioinosine. 5'-Methylthioadenosine + H2O <=> 5'-S-Methyl-5'-thioinosine + Ammonia (R09660, EC 3.5.4.31). Catalysed by 5-methylthioadenosine/S-adenosylhomocysteine deaminase: AT726_03860.
* S-Inosyl-L-homocysteine => S-Adenosyl-L-homocysteine. S-Adenosyl-L-homocysteine + H2O <=> S-Inosyl-L-homocysteine + Ammonia (R00193, EC 3.5.4.28). Catalysed by 5-methylthioadenosine/S-adenosylhomocysteine deaminase: AT726_03860.
* 2-Oxobutanoate <=> (S)-2-Aminobutanoate. (S)-2-Aminobutanoate + 2-Oxoglutarate <=> 2-Oxobutanoate + L-Glutamate (R10991, EC 2.6.1.42). Catalysed by branched-chain amino acid aminotransferase: AT726_09000.
* (S)-2-Aminobutanoate => gamma-L-Glutamyl-L-2-aminobutyrate. ATP + L-Glutamate + (S)-2-Aminobutanoate <=> ADP + Orthophosphate + gamma-L-Glutamyl-L-2-aminobutyrate (R10993, EC 6.3.2.2). Catalysed by glutamate---cysteine ligase: AT726_11365.
* 2-Oxobutanoate <=> (S)-2-Aminobutanoate. L-Alanine + 2-Oxobutanoate <=> Pyruvate + (S)-2-Aminobutanoate (R10992, EC 2.6.1.44). Catalysed by alanine-glyoxylate transaminase / (R)-3-amino-2-methylpropionate-pyruvate transaminase: AT726_02030.
* 3-Sulfino-L-alanine <=> L-Alanine + Sulfur dioxide (R00863, EC 4.1.1.12). Catalysed by aspartate 4-decarboxylase: AT726_09355, AT726_11740.
* Mercaptopyruvate => 3-Mercaptolactate. 3-Mercaptolactate + NAD+ <=> Mercaptopyruvate + NADH + H+ (R03104, EC 1.1.1.27). Catalysed by L-lactate dehydrogenase: AT726_08300, AT726_10575.
* L-Serine => Dehydroalanine. L-Serine <=> Dehydroalanine + H2O (R00590, EC 4.3.1.17). Catalysed by L-serine dehydratase: AT726_04130.
* O-Phospho-L-serine => L-Cysteine. O-Phospho-L-serine + Hydrogen sulfide <=> L-Cysteine + Orthophosphate (R07274, EC 2.5.1.47). Catalysed by cysteine synthase: AT726_09410.
* L-Methionine S-oxide => L-Methionine. L-Methionine + Thioredoxin disulfide + H2O <=> L-Methionine S-oxide + Thioredoxin (R02025, EC 1.8.4.14). Catalysed by L-methionine (R)-S-oxide reductase: AT726_09850.

This pathway is Cysteine and methionine metabolism - Turicibacter sp. H121.
KEGG pathway tur00270
Class: Metabolism > Amino acid metabolism

## Modules complete in this genome
* Cysteine biosynthesis, serine => cysteine (M00021)
